(S)-3-hydroxy-3-methylglutaryl-CoA degradation in Pseudogulbenkiania subflava DSM 22618

Class: Metabolic intermediate metabolism. Proteins placed by automatic annotation (unreviewed entries).

Sub-pathway: acetoacetate from (S)-3-hydroxy-3-methylglutaryl-CoA
Step 1 of 1: hydroxymethylglutaryl-CoA lyase (EC 4.1.3.4). Genes: SAMN02745746_01116 (A0A1Y6BKI0)
  (3S)-3-hydroxy-3-methylglutaryl-CoA = acetoacetate + acetyl-CoA [RHEA:24404]
